AGORA2 Bacillus megaterium NCT 2: NAD metabolism
Organism: Bacillus megaterium NCT 2
14 reactions and 17 genes.

- L-aspartate + H2O + O2 => Hydrogen peroxide + Ammonium + Oxaloacetate in the cytosol. L-aspartate oxidase (EC 1.4.3.16), encoded by OEA_RS04620.
- L-aspartate + Fumarate => H+ + Iminoaspartate + Succinate in the cytosol. L-aspartate oxidase (EC 1.4.3.16), no gene assigned.
- Dihydroxyacetone phosphate + Iminoaspartate => 2 H2O + phosphate + quinolinate(2-) in the cytosol. quinolinate synthase (EC 4.1.99.-), encoded by 1138452.3.4188.peg.
- 2 H+ + 5-Phospho-alpha-D-ribose 1-diphosphate + quinolinate(2-) => CO2 + Nicotinate D-ribonucleotide + Diphosphate in the cytosol. Nicotinate-Nucleotide Diphosphorylase (Carboxylating) (EC 2.4.2.19), encoded by 1138452.3.4189.peg.
- ATP + H+ + Nicotinate D-ribonucleotide => Deamino-NAD+ + Diphosphate in the cytosol. Nicotinate-Nucleotide Adenylyltransferase (EC 2.7.7.1, 2.7.7.18), encoded by 1138452.3.1908_4.peg or 1138452.3.4119_4.peg.
- ATP + Deamino-NAD+ + Ammonium => AMP + H+ + NAD+ + Diphosphate in the cytosol. NAD synthase (nh3) (EC 6.3.1.5, 6.3.5.1), encoded by 1138452.3.1064.peg or 1138452.3.1909.peg.
- 5,6-Dimethylbenzimidazole + Nicotinate D-ribonucleotide => N1-(5-Phospho-alpha-D-ribosyl)-5,6-dimethylbenzimidazole + H+ + Nicotinate in the cytosol. Nicotinate-nucleotide dimethylbenzimidazole phosphoribosyltransferase (EC 2.4.2.21), encoded by OEA_RS12175.
- H+ + Nicotinate + 5-Phospho-alpha-D-ribose 1-diphosphate => Nicotinate D-ribonucleotide + Diphosphate in the cytosol. NAPRTase (EC 2.4.2.11), encoded by OEA_RS17095 or OEA_RS21920.
- H+ + Nicotinate + alpha-D-Ribose 1-phosphate <=> Nicotinate D-ribonucleoside + phosphate in the cytosol. nucleotide phosphatase (EC 2.4.2.1), encoded by OEA_RS05890 or OEA_RS14835 or OEA_RS07725.
- L-aspartate + O2 => Hydrogen peroxide + H+ + Iminoaspartate in the cytosol. L-aspartate oxidase (EC 1.4.3.16), encoded by 1138452.3.4190.peg.
- ATP + NAD+ => ADP + H+ + NADP+ in the cytosol. NAD Kinase (EC 2.7.1.23), encoded by OEA_RS24450 or OEA_RS03880.
- dTTP + NAD+ => dTDP + H+ + NADP+ in the cytosol. NAD kinase (dTTP) (EC 2.7.1.23), encoded by OEA_RS24450 or OEA_RS03880.
- phosphate + N-Ribosylnicotinamide <=> H+ + Nicotinamide + alpha-D-Ribose 1-phosphate in the cytosol. Purine-Nucleoside Phosphorylase (EC 2.4.2.-, 2.4.2.1), encoded by OEA_RS07725 or OEA_RS05890 or OEA_RS14835.
- H2O + Nicotinamide => Nicotinate + Ammonium in the cytosol. nicotinamidase (EC 3.5.1.19), encoded by OEA_RS17100.